Pathway: Porphyrin metabolism - Paracoccus sp. Arc7-R13
KEGG pathway parr00860
Organism: Paracoccus sp. Arc7-R13 (Prokaryotes > Bacteria > Alphaproteobacteria > Paracoccus)
Projected from a reference pathway through KEGG orthologs, so not all of it need apply to this organism.
Class: Metabolism > Metabolism of cofactors and vitamins

Porphyrins are a group of chemical compounds with the backbone ring structure consisting of four linked pyrrole units. Metal complexes of porphyrins, as well as those of corrinoids with the one-carbon shorter ring structure, play important biological roles. They include iron-containing heme, magnesium-containing chlorophyll, nickel-containing coenzyme F430 and cobalt-containing cobamide (such as vitamin B12 coenzyme) as shown in this map.

Cobalamin biosynthesis, aerobic, uroporphyrinogen III => precorrin 2 => cobyrinate a,c-diamide (module M00925, complete in this genome)
Step 1: Uroporphyrinogen III => Precorrin 2. 2 S-Adenosyl-L-methionine + Uroporphyrinogen III <=> 2 S-Adenosyl-L-homocysteine + Precorrin 2 (R03194, EC 2.1.1.107). Catalysed by uroporphyrin-III C-methyltransferase: cobA (EOJ32_00680).
Step 2: Precorrin 2 => Precorrin 3A. S-Adenosyl-L-methionine + Precorrin 2 <=> S-Adenosyl-L-homocysteine + Precorrin 3A + H+ (R03948, EC 2.1.1.130). Catalysed by precorrin-2/cobalt-factor-2 C20-methyltransferase: cobI (EOJ32_02915).
Step 3: Precorrin 3A => Precorrin 3B. Precorrin 3A + Oxygen + NADH + H+ <=> Precorrin 3B + NAD+ + H2O (R05217, EC 1.14.13.83). Catalysed by precorrin-3B synthase: cobG (EOJ32_02925).
Step 4: Precorrin 3B => Precorrin 4. S-Adenosyl-L-methionine + Precorrin 3B <=> S-Adenosyl-L-homocysteine + Precorrin 4 (R05180, EC 2.1.1.131). Catalysed by precorrin-3B C17-methyltransferase / cobalt-factor III methyltransferase: cobJ (EOJ32_02910).
Step 5: Precorrin 4 => Precorrin 5. S-Adenosyl-L-methionine + Precorrin 4 <=> S-Adenosyl-L-homocysteine + Precorrin 5 (R05181, EC 2.1.1.133). Catalysed by precorrin-4/cobalt-precorrin-4 C11-methyltransferase: cobM (EOJ32_02890).
Step 6: Precorrin 5 => Precorrin 6X. Precorrin 6X + Acetate + S-Adenosyl-L-homocysteine <=> Precorrin 5 + S-Adenosyl-L-methionine + H2O (R05219, EC 2.1.1.152). Catalysed by precorrin-6A synthase: EOJ32_02875.
Step 7: Precorrin 6X => Precorrin 6Y. Precorrin 6Y + NADP+ <=> Precorrin 6X + NADPH + H+ (R05150, EC 1.3.1.54). Catalysed by precorrin-6A/cobalt-precorrin-6A reductase: EOJ32_02905.
Step 8: Precorrin 6Y => Precorrin 8X. 2 S-Adenosyl-L-methionine + Precorrin 6Y <=> 2 S-Adenosyl-L-homocysteine + Precorrin 8X + CO2 (R05149, EC 2.1.1.132). Catalysed by precorrin-6B C5,15-methyltransferase / cobalt-precorrin-6B C5,C15-methyltransferase: cbiE (EOJ32_02900).
Step 9: Precorrin 8X <=> Hydrogenobyrinate (R05177, EC 5.4.99.61). Catalysed by precorrin-8X/cobalt-precorrin-8 methylmutase: EOJ32_02920.
Step 10: Hydrogenobyrinate => Hydrogenobyrinate a,c diamide. Hydrogenobyrinate + 2 L-Glutamine + 2 ATP + 2 H2O <=> Hydrogenobyrinate a,c diamide + 2 Orthophosphate + 2 L-Glutamate + 2 ADP (R05224, EC 6.3.5.9). Catalysed by cobyrinic acid a,c-diamide synthase: EOJ32_02885.
Step 11: Hydrogenobyrinate a,c diamide => Cob(II)yrinate a,c diamide. Hydrogenobyrinate a,c diamide + Cobalt ion + ATP + H2O <=> Cob(II)yrinate a,c diamide + Orthophosphate + ADP + H+ (R05227, EC 6.6.1.2). Catalysed by cobaltochelatase CobN: cobN (EOJ32_02930); cobaltochelatase CobS: cobS (EOJ32_13595); cobaltochelatase CobT: cobT (EOJ32_13590).

Cobalamin biosynthesis, cobyrinate a,c-diamide => cobalamin (module M00122, complete in this genome)
Step 1: Cob(II)yrinate a,c diamide => Adenosyl cobyrinate a,c diamide. 2 ATP + 2 Cob(II)yrinate a,c diamide + [Reduced NADPH---hemoprotein reductase] <=> 2 Triphosphate + 2 Adenosyl cobyrinate a,c diamide + [Oxidized NADPH---hemoprotein reductase] (R12184, EC 2.5.1.17). Catalysed by cob(I)alamin adenosyltransferase: EOJ32_05435; cob(I)alamin adenosyltransferase: cobO (EOJ32_02945).
Step 2: Adenosyl cobyrinate a,c diamide => Adenosyl cobyrinate hexaamide. Adenosyl cobyrinate a,c diamide + 4 L-Glutamine + 4 ATP + 4 H2O <=> Adenosyl cobyrinate hexaamide + 4 L-Glutamate + 4 Orthophosphate + 4 ADP (R05225, EC 6.3.5.10). Catalysed by adenosylcobyric acid synthase: EOJ32_15510.
Step 3: Adenosyl cobyrinate hexaamide => Adenosyl cobinamide. ATP + Adenosyl cobyrinate hexaamide + (R)-1-Aminopropan-2-ol <=> ADP + Orthophosphate + Adenosyl cobinamide (R07302, EC 6.3.1.10). Catalysed by cobalamin biosynthesis protein CobC: EOJ32_13680; adenosylcobinamide-phosphate synthase: cobD (EOJ32_10800).
Step 4: Adenosyl cobinamide => Adenosyl cobinamide phosphate. Adenosyl cobinamide + ATP <=> Adenosyl cobinamide phosphate + ADP (R05221, EC 2.7.1.156). Catalysed by adenosylcobinamide kinase / adenosylcobinamide-phosphate guanylyltransferase: EOJ32_09980. Alternatively: Adenosyl cobinamide + GTP <=> Adenosyl cobinamide phosphate + GDP (R06558, EC 2.7.1.156). Catalysed by adenosylcobinamide kinase / adenosylcobinamide-phosphate guanylyltransferase: EOJ32_09980.
Alternative to steps 3-4: Adenosyl cobyrinate hexaamide => Adenosyl cobinamide phosphate. Adenosyl cobyrinate hexaamide + D-1-Aminopropan-2-ol O-phosphate + ATP <=> Adenosyl cobinamide phosphate + ADP + Orthophosphate (R06529, EC 6.3.1.10). Catalysed by cobalamin biosynthesis protein CobC: EOJ32_13680; adenosylcobinamide-phosphate synthase: cobD.
Step 5: Adenosyl cobinamide phosphate => Adenosine-GDP-cobinamide. Adenosyl cobinamide phosphate + GTP <=> Adenosine-GDP-cobinamide + Diphosphate (R05222, EC 2.7.7.62). Catalysed by adenosylcobinamide kinase / adenosylcobinamide-phosphate guanylyltransferase: EOJ32_09980.
Step 6: New starting compound: Dimethylbenzimidazole => N1-(5-Phospho-alpha-D-ribosyl)-5,6-dimethylbenzimidazole. Nicotinate D-ribonucleotide + Dimethylbenzimidazole <=> Nicotinate + N1-(5-Phospho-alpha-D-ribosyl)-5,6-dimethylbenzimidazole + H+ (R04148, EC 2.4.2.21). Catalysed by nicotinate-nucleotide--dimethylbenzimidazole phosphoribosyltransferase: cobT (EOJ32_09975).
Step 7: N1-(5-Phospho-alpha-D-ribosyl)-5,6-dimethylbenzimidazole => alpha-Ribazole. N1-(5-Phospho-alpha-D-ribosyl)-5,6-dimethylbenzimidazole + H2O <=> alpha-Ribazole + Orthophosphate (R04594, EC 3.1.3.73). Catalysed by alpha-ribazole phosphatase: EOJ32_10795.
Step 8: Adenosine-GDP-cobinamide + alpha-Ribazole => Cobamide coenzyme. Cobamide coenzyme + GMP <=> Adenosine-GDP-cobinamide + alpha-Ribazole (R05223, EC 2.7.8.26). Catalysed by adenosylcobinamide-GDP ribazoletransferase: cobS (EOJ32_09970).

Cobalamin biosynthesis, anaerobic, uroporphyrinogen III => sirohydrochlorin => cobyrinate a,c-diamide (module M00924, partly present)
Step 1: Uroporphyrinogen III => Precorrin 2. Reaction R03194 (cobA), as in step 1 of module M00925.
Step 2: Precorrin 2 => Sirohydrochlorin. Reaction R03947. No gene is listed for this step.
Step 3: Sirohydrochlorin => Cobalt-sirohydrochlorin. Reaction R05807. No gene is listed for this step.
Step 4: Cobalt-sirohydrochlorin => Cobalt-factor III. Cobalt-sirohydrochlorin + S-Adenosyl-L-methionine <=> Cobalt-factor III + S-Adenosyl-L-homocysteine (R05808, EC 2.1.1.151). Catalysed by precorrin-2/cobalt-factor-2 C20-methyltransferase: cobI.
Step 5: Cobalt-factor III => Cobalt-precorrin 4. S-Adenosyl-L-methionine + Cobalt-factor III + Reduced acceptor <=> S-Adenosyl-L-homocysteine + Cobalt-precorrin 4 + Acceptor (R11580, EC 2.1.1.272). Catalysed by precorrin-3B C17-methyltransferase / cobalt-factor III methyltransferase: cobJ.
Step 6: Cobalt-precorrin 4 => Cobalt-precorrin 5A. Cobalt-precorrin 4 + S-Adenosyl-L-methionine <=> Cobalt-precorrin 5A + S-Adenosyl-L-homocysteine (R05810, EC 2.1.1.271). Catalysed by precorrin-4/cobalt-precorrin-4 C11-methyltransferase: cobM.
Step 7: Cobalt-precorrin 5A => Cobalt-precorrin 5B. Cobalt-precorrin 5A + H2O <=> Cobalt-precorrin 5B + Acetaldehyde (R07772, EC 3.7.1.12). Catalysed by cobalt-precorrin 5A hydrolase: EOJ32_02895.
Step 8: Cobalt-precorrin 5B => Cobalt-precorrin 6. Reaction R07773. No gene is listed for this step.
Step 9: Cobalt-precorrin 6 => Cobalt-dihydro-precorrin 6. Cobalt-precorrin 6 + NADH + H+ <=> Cobalt-dihydro-precorrin 6 + NAD+ (R05812, EC 1.3.1.106). Catalysed by precorrin-6A/cobalt-precorrin-6A reductase: EOJ32_02905.
Step 10: Cobalt-dihydro-precorrin 6 => Cobalt-precorrin 7. Cobalt-dihydro-precorrin 6 + S-Adenosyl-L-methionine <=> Cobalt-precorrin 7 + S-Adenosyl-L-homocysteine + CO2 (R07774, EC 2.1.1.196). Catalysed by precorrin-6B C5,15-methyltransferase / cobalt-precorrin-6B C5,C15-methyltransferase: cbiE.
Step 11: Cobalt-precorrin 7 => Cobalt-precorrin 8. Cobalt-precorrin 7 + S-Adenosyl-L-methionine <=> Cobalt-precorrin 8 + S-Adenosyl-L-homocysteine (R07775, EC 2.1.1.289). Catalysed by precorrin-6B C5,15-methyltransferase / cobalt-precorrin-6B C5,C15-methyltransferase: cbiE.
Step 12: Cobalt-precorrin 8 <=> Cobyrinate (R05814, EC 5.4.99.60). Catalysed by precorrin-8X/cobalt-precorrin-8 methylmutase: EOJ32_02920.
Step 13: Cobyrinate => Cob(II)yrinate a,c diamide. Cobyrinate + 2 L-Glutamine + 2 ATP + 2 H2O <=> Cob(II)yrinate a,c diamide + 2 L-Glutamate + 2 ADP + 2 Orthophosphate (R05815, EC 6.3.5.11). Catalysed by cobyrinic acid a,c-diamide synthase: EOJ32_02885.

Heme biosynthesis, plants and bacteria, glutamate => heme (module M00121, partly present)
Step 1: L-Glutamate => L-Glutamyl-tRNA(Glu). tRNA(Glu) + L-Glutamate + ATP <=> L-Glutamyl-tRNA(Glu) + Diphosphate + AMP (R05578, EC 6.1.1.17). Catalysed by glutamyl-tRNA synthetase: EOJ32_04565, EOJ32_05090.
Step 2: L-Glutamyl-tRNA(Glu) => (S)-4-Amino-5-oxopentanoate. Reaction R04109. No gene is listed for this step.
Step 3: (S)-4-Amino-5-oxopentanoate => 5-Aminolevulinate. Reaction R02272. No gene is listed for this step.
Step 4: 5-Aminolevulinate => Porphobilinogen. 2 5-Aminolevulinate <=> Porphobilinogen + 2 H2O (R00036, EC 4.2.1.24). Catalysed by porphobilinogen synthase: hemB (EOJ32_14275).
Step 5: Porphobilinogen => Hydroxymethylbilane. 4 Porphobilinogen + H2O <=> Hydroxymethylbilane + 4 Ammonia (R00084, EC 2.5.1.61). Catalysed by hydroxymethylbilane synthase: EOJ32_09435.
Step 6: Hydroxymethylbilane => Uroporphyrinogen III. Hydroxymethylbilane <=> Uroporphyrinogen III + H2O (R03165, EC 4.2.1.75). Catalysed by uroporphyrinogen-III synthase: EOJ32_15560.
Step 7: Uroporphyrinogen III => Coproporphyrinogen III. Uroporphyrinogen III <=> Coproporphyrinogen III + 4 CO2 (R03197, EC 4.1.1.37). Catalysed by uroporphyrinogen decarboxylase: EOJ32_09430.
Step 8: Coproporphyrinogen III => Protoporphyrinogen IX. Coproporphyrinogen III + Oxygen <=> Protoporphyrinogen IX + 2 CO2 + 2 H2O (R03220, EC 1.3.3.3). Catalysed by coproporphyrinogen III oxidase: EOJ32_09295.
Step 9: Protoporphyrinogen IX => Protoporphyrin. Protoporphyrinogen IX + 3 Acceptor <=> Protoporphyrin + 3 Reduced acceptor (R12605, EC 1.3.99.-). Catalysed by protoporphyrinogen IX oxidase: EOJ32_02080, EOJ32_16825.
Step 10: Protoporphyrin => Heme. Protoporphyrin + Fe2+ <=> Heme + 2 H+ (R00310, EC 4.98.1.1). Catalysed by protoporphyrin/coproporphyrin ferrochelatase: EOJ32_04395.

Further reactions
Coproporphyrin III => Fe-coproporphyrin III. Fe-coproporphyrin III + 2 H+ <=> Coproporphyrin III + Fe2+ (R11329, EC 4.99.1.9). Catalysed by protoporphyrin/coproporphyrin ferrochelatase: EOJ32_04395.
Glycine => 5-Aminolevulinate. Succinyl-CoA + Glycine <=> 5-Aminolevulinate + CoA + CO2 (R00830, EC 2.3.1.37). Catalysed by 5-aminolevulinate synthase: hemA (EOJ32_11380).
Cob(I)yrinate a,c diamide => Adenosyl cobyrinate a,c diamide. Cob(I)yrinate a,c diamide + ATP <=> Adenosyl cobyrinate a,c diamide + Triphosphate (R05220, EC 2.5.1.17). Catalysed by cob(I)alamin adenosyltransferase: EOJ32_05435; cob(I)alamin adenosyltransferase: cobO.
Uroporphyrinogen I => Coproporphyrinogen I. Uroporphyrinogen I <=> Coproporphyrinogen I + 4 CO2 (R04972, EC 4.1.1.37). Catalysed by uroporphyrinogen decarboxylase: EOJ32_09430.
Fe2+ => Fe3+. Oxygen + 4 Fe2+ + 4 H+ <=> 4 Fe3+ + 2 H2O (R00078, EC 1.16.3.1). Catalysed by bacterioferritin: bfr (EOJ32_13110).
Heme => Heme O. Heme + H2O + trans,trans-Farnesyl diphosphate <=> Heme O + Diphosphate (R07411, EC 2.5.1.141). Catalysed by heme o synthase: EOJ32_15010.
Cob(I)alamin => Cobamide coenzyme. ATP + Cob(I)alamin <=> Triphosphate + Cobamide coenzyme (R01492, EC 2.5.1.17). Catalysed by cob(I)alamin adenosyltransferase: EOJ32_05435; cob(I)alamin adenosyltransferase: cobO.
Cobinamide => Adenosyl cobinamide. ATP + Cobinamide <=> Triphosphate + Adenosyl cobinamide (R07268, EC 2.5.1.17). Catalysed by cob(I)alamin adenosyltransferase: EOJ32_05435; cob(I)alamin adenosyltransferase: cobO.

Other genes on the map
EOJ32_12405: heme

Modules complete in this genome
Cobalamin biosynthesis, cobyrinate a,c-diamide => cobalamin (M00122)
Cobalamin biosynthesis, aerobic, uroporphyrinogen III => precorrin 2 => cobyrinate a,c-diamide (M00925)
